Organism: Desulfomicrobium apsheronum. Proteins placed by automatic annotation (unreviewed entries).

Sub-pathway: acetyl-CoA from acetate
Step 1 of 2: acetate kinase (EC 2.7.2.1). Genes: ackA (SAMN04488082_11312, A0A1I3WG83)
  acetate + ATP = acetyl phosphate + ADP [RHEA:11352]
Step 2 of 2: phosphate acetyltransferase (EC 2.3.1.8). Genes: SAMN04488082_11313 (A0A1I3WFB5)
  acetyl-CoA + phosphate = acetyl phosphate + CoA [RHEA:19521]

Pathway: acetyl-CoA biosynthesis (metabolic intermediate biosynthesis) in Desulfomicrobium apsheronum.
